Organism: Citrus clementina
Source: MapMan bin assignment (PLAZA 5.0)

Genes assigned to this bin (1):
- LOC18032020 (sec-independent protein translocase protein TATB, chloroplastic)

MapMan bin: Protein translocation > chloroplast > thylakoid membrane Tat translocation system > component HCF106
Identifier: 23.1.6.3
Parent bin: Protein translocation > chloroplast > thylakoid membrane Tat translocation system
